A KEGG organism pathway
Organism: Amycolatopsis mediterranei S699 (Prokaryotes > Bacteria > Actinomycetota > Amycolatopsis)
The steps and any description are KEGG's general ones. This genome's genes are matched to them by orthology.

## Reaction sequence 1
1. beta-D-Glucose 6-phosphate => D-Glucono-1,5-lactone 6-phosphate. beta-D-Glucose 6-phosphate + NADP+ <=> D-Glucono-1,5-lactone 6-phosphate + NADPH + H+ (R02736, EC 1.1.1.363, 1.1.1.49). Catalysed by glucose-6-phosphate 1-dehydrogenase: RAM_14260. Alternatively: beta-D-Glucose 6-phosphate + NAD+ <=> D-Glucono-1,5-lactone 6-phosphate + NADH + H+ (R10907, EC 1.1.1.363). Catalysed by glucose-6-phosphate 1-dehydrogenase: RAM_14260.
2. D-Glucono-1,5-lactone 6-phosphate => 6-Phospho-D-gluconate. D-Glucono-1,5-lactone 6-phosphate + H2O <=> 6-Phospho-D-gluconate (R02035, EC 3.1.1.31). Catalysed by 6-phosphogluconolactonase: RAM_14250; 6-phosphogluconolactonase: RAM_31100, RAM_46520.
3. 6-Phospho-D-gluconate => D-Ribulose 5-phosphate. 6-Phospho-D-gluconate + NADP+ <=> D-Ribulose 5-phosphate + CO2 + NADPH + H+ (R01528, EC 1.1.1.44). Catalysed by 6-phosphogluconate dehydrogenase: RAM_00015, RAM_02020. Alternatively: 6-Phospho-D-gluconate + NAD+ <=> D-Ribulose 5-phosphate + CO2 + NADH + H+ (R10221, EC 1.1.1.343). Catalysed by 6-phosphogluconate dehydrogenase: RAM_00015, RAM_02020.
4. D-Ribulose 5-phosphate <=> D-Xylulose 5-phosphate (R01529, EC 5.1.3.1). Catalysed by ribulose-phosphate 3-epimerase: RAM_14085.
5. From the product of step 3: D-Ribulose 5-phosphate <=> D-Ribose 5-phosphate. D-Ribose 5-phosphate <=> D-Ribulose 5-phosphate (R01056, EC 5.3.1.6). Catalysed by ribose 5-phosphate isomerase B: RAM_34950.
6. D-Ribose 5-phosphate + D-Xylulose 5-phosphate <=> Sedoheptulose 7-phosphate + D-Glyceraldehyde 3-phosphate. Sedoheptulose 7-phosphate + D-Glyceraldehyde 3-phosphate <=> D-Ribose 5-phosphate + D-Xylulose 5-phosphate (R01641, EC 2.2.1.1). Catalysed by transketolase: RAM_03325, RAM_03330, RAM_11520, RAM_14275.
7. Sedoheptulose 7-phosphate + D-Glyceraldehyde 3-phosphate <=> D-Erythrose 4-phosphate + D-Fructose 6-phosphate (R08575, EC 2.2.1.2). Catalysed by transaldolase: RAM_14270.
8. D-Erythrose 4-phosphate + D-Xylulose 5-phosphate <=> D-Fructose 6-phosphate + D-Glyceraldehyde 3-phosphate. D-Fructose 6-phosphate + D-Glyceraldehyde 3-phosphate <=> D-Erythrose 4-phosphate + D-Xylulose 5-phosphate (R01067, EC 2.2.1.1). Catalysed by transketolase: RAM_03325, RAM_03330, RAM_11520, RAM_14275.
9. D-Fructose 6-phosphate <=> alpha-D-Glucose 6-phosphate. alpha-D-Glucose 6-phosphate <=> D-Fructose 6-phosphate (R13199, EC 5.3.1.9). Catalysed by glucose-6-phosphate isomerase: RAM_14265.
10. alpha-D-Glucose 6-phosphate <=> beta-D-Glucose 6-phosphate (R02739, EC 5.3.1.9). Catalysed by glucose-6-phosphate isomerase: RAM_14265.

## Reaction sequence 2
1. beta-D-Glucose 6-phosphate => D-Glucono-1,5-lactone 6-phosphate. Reaction R02736 (RAM_14260), as in step 1 of reaction sequence 1.
2. D-Glucono-1,5-lactone 6-phosphate => 6-Phospho-D-gluconate. Reaction R02035 (RAM_14250, RAM_31100, RAM_46520), as in step 2 of reaction sequence 1.
3. 6-Phospho-D-gluconate => 2-Dehydro-3-deoxy-6-phospho-D-gluconate. 6-Phospho-D-gluconate <=> 2-Dehydro-3-deoxy-6-phospho-D-gluconate + H2O (R02036, EC 4.2.1.12). Catalysed by phosphogluconate dehydratase: RAM_11950.
4. 2-Dehydro-3-deoxy-6-phospho-D-gluconate <=> D-Glyceraldehyde 3-phosphate + Pyruvate (R05605, EC 4.1.2.14). Catalysed by 2-dehydro-3-deoxyphosphogluconate aldolase / (4S)-4-hydroxy-2-oxoglutarate aldolase: RAM_11945, RAM_39665.

## Reaction sequence 3 (genes listed for only part of it)
1. D-Ribulose 5-phosphate + Formaldehyde <=> D-arabino-Hex-3-ulose 6-phosphate. Reaction R05338. No gene is listed for this step.
2. D-arabino-Hex-3-ulose 6-phosphate <=> D-Fructose 6-phosphate. Reaction R05339. No gene is listed for this step.
3. D-Fructose 6-phosphate => D-Fructose 1,6-bisphosphate. ATP + D-Fructose 6-phosphate <=> ADP + D-Fructose 1,6-bisphosphate (R00756, EC 2.7.1.11). Catalysed by ATP-dependent phosphofructokinase / diphosphate-dependent phosphofructokinase: RAM_12510.
4. D-Fructose 1,6-bisphosphate <=> D-Glyceraldehyde 3-phosphate. D-Fructose 1,6-bisphosphate <=> Glycerone phosphate + D-Glyceraldehyde 3-phosphate (R01068, EC 4.1.2.13). Catalysed by fructose-bisphosphate aldolase, class II: RAM_19990, RAM_46720.

## Further reactions
D-Ribose 5-phosphate <=> 5-Phospho-alpha-D-ribose 1-diphosphate. ATP + D-Ribose 5-phosphate <=> AMP + 5-Phospho-alpha-D-ribose 1-diphosphate (R01049, EC 2.7.6.1). Catalysed by ribose-phosphate pyrophosphokinase: RAM_00410, RAM_42295.
2-Dehydro-3-deoxy-D-gluconate => 2-Dehydro-3-deoxy-6-phospho-D-gluconate. ATP + 2-Dehydro-3-deoxy-D-gluconate <=> ADP + 2-Dehydro-3-deoxy-6-phospho-D-gluconate (R01541, EC 2.7.1.45). Catalysed by 2-dehydro-3-deoxygluconokinase: RAM_31080.
D-Xylulose 5-phosphate => D-Glyceraldehyde 3-phosphate. D-Xylulose 5-phosphate + Orthophosphate <=> Acetyl phosphate + D-Glyceraldehyde 3-phosphate + H2O (R01621, EC 4.1.2.9). Catalysed by xylulose-5-phosphate/fructose-6-phosphate phosphoketolase: RAM_27920, RAM_33730.
D-Fructose 6-phosphate <=> D-Fructose 1,6-bisphosphate. Diphosphate + D-Fructose 6-phosphate <=> Orthophosphate + D-Fructose 1,6-bisphosphate (R00764, EC 2.7.1.90). Catalysed by ATP-dependent phosphofructokinase / diphosphate-dependent phosphofructokinase: RAM_12510.
D-Fructose 1,6-bisphosphate => D-Fructose 6-phosphate. D-Fructose 1,6-bisphosphate + H2O <=> D-Fructose 6-phosphate + Orthophosphate (R00762, EC 3.1.3.11). Catalysed by fructose-1,6-bisphosphatase II: glpX (RAM_41410).
alpha-D-Glucose 6-phosphate <=> beta-D-Fructose 6-phosphate (R02740, EC 5.3.1.9). Catalysed by glucose-6-phosphate isomerase: RAM_14265.
D-Gluconic acid => 6-Phospho-D-gluconate. ATP + D-Gluconic acid <=> ADP + 6-Phospho-D-gluconate (R01737, EC 2.7.1.12). Catalysed by gluconokinase: RAM_05905.
D-Glucono-1,5-lactone => D-Gluconic acid. D-Glucono-1,5-lactone + H2O <=> D-Gluconic acid (R01519, EC 3.1.1.17). Catalysed by gluconolactonase: RAM_09145, RAM_19920.
D-Ribose <=> D-Ribose 5-phosphate. ATP + D-Ribose <=> ADP + D-Ribose 5-phosphate (R01051, EC 2.7.1.15). Catalysed by ribokinase: RAM_21340, RAM_46630, RAM_47780.
2-Deoxy-D-ribose 5-phosphate <=> D-Glyceraldehyde 3-phosphate. 2-Deoxy-D-ribose 5-phosphate <=> D-Glyceraldehyde 3-phosphate + Acetaldehyde (R01066, EC 4.1.2.4). Catalysed by deoxyribose-phosphate aldolase: RAM_04500.
Deoxyribose <=> 2-Deoxy-D-ribose 5-phosphate. 2-Deoxy-D-ribose 5-phosphate + ADP <=> Deoxyribose + ATP (R02750, EC 2.7.1.15). Catalysed by ribokinase: RAM_21340, RAM_46630, RAM_47780.

## Other genes on the map
RAM_07115: threonine dehydrogenase and related Zn-dependent dehydrogenase [K22969; EC 1.1.1.47]

The pathway described above: Pentose phosphate pathway - Amycolatopsis mediterranei S699
KEGG pathway amn00030
Class: Metabolism > Carbohydrate metabolism

## Modules complete in this genome
Pentose phosphate pathway (Pentose phosphate cycle) (M00004)
PRPP biosynthesis, ribose-5P => PRPP (M00005)
Pentose phosphate pathway, oxidative phase, glucose-6P => ribulose-5P (M00006)
Pentose phosphate pathway, non-oxidative phase, fructose-6P => ribose-5P (M00007)
Entner-Doudoroff pathway, glucose-6P => glyceraldehyde-3P + pyruvate (M00008)
